One subsystem of EMBL GEMs Aromatoleum aromaticum EbN1, a genome-scale metabolic model of Aromatoleum aromaticum EbN1: 11 reactions and 12 genes.
The model file names no subsystems; reactions are grouped by the subsystem or pathway that their identifiers have in BiGG, VMH, KEGG or MetaCyc, so a group may be only a fragment of its pathway.

1. Alanine racemase, EC 5.1.1.1
   L-Alanine <=> D-Alanine  (cytosol)
   Genes: WP_011237807.1

2. D-Amino acid dehydrogenase, EC 1.4.99.1
   D-Alanine + FAD + H2O => FADH2 + Ammonium + Pyruvate  (cytosol)
   Genes: WP_011236483.1

3. L-alanine transaminase, EC 2.6.1.2
   2-Oxoglutarate + L-Alanine <=> L-Glutamate + Pyruvate  (cytosol)
   Genes: WP_085938678.1

4. Aspartate transaminase, EC 2.6.1.1
   2-Oxoglutarate + L-Aspartate <=> L-Glutamate + Oxaloacetate  (cytosol)
   Genes: WP_011238020.1

5. E L-alanine-alpha-keto acid aminotransferase, EC 2.6.1.12
   L-Alanine + Oxaloacetate <=> L-Aspartate + Pyruvate  (cytosol)
   Genes: WP_041646573.1

6. Asparagine synthase (glutamine-hydrolysing), EC 6.3.5.4
   L-Aspartate + ATP + L-Glutamine + H2O => AMP + L-Asparagine + L-Glutamate + H+ + Diphosphate  (cytosol)
   Genes: WP_011238224.1 or WP_011238226.1 or WP_011238236.1 or WP_011238796.1

7. L-asparaginase, EC 3.5.1.38
   L-Asparagine + H2O => L-Aspartate + Ammonium  (cytosol)
   Genes: WP_011237856.1

8. Asparagine synthetase, EC 6.3.1.1
   L-Aspartate + ATP + Ammonium => AMP + L-Asparagine + H+ + Diphosphate  (cytosol)
   Genes: WP_011237856.1

9. L-aspartate oxidase, EC 1.4.3.2
   L-Aspartate + H2O + O2 => Hydrogen peroxide + Ammonium + Oxaloacetate  (cytosol)
   Genes: WP_011238911.1

10. Aspartate semialdehyde dehydrogenase  irreversible, EC 1.2.1.11
   4-Phospho-L-aspartate + H+ + NADPH => L-Aspartate 4-semialdehyde + NADP+ + Phosphate  (cytosol)
   Genes: WP_011238502.1

11. L-asparaginase, EC 3.5.1.38
   L-Asparagine + H2O => L-Aspartate + Ammonium  (periplasm)
   Genes: WP_011237856.1

Genes: WP_011237807.1, WP_085938678.1, WP_011238502.1, WP_011237856.1, WP_011238224.1, WP_011238226.1, WP_011238236.1, WP_011238796.1, WP_011238911.1, WP_011238020.1, WP_041646573.1, WP_011236483.1

Subsystem: Alanine and Aspartate Metabolism